Pathway: Olfactory transduction - Herpailurus yagouaroundi (jaguarundi)
KEGG pathway pyu04740
Organism: Herpailurus yagouaroundi (jaguarundi) (Eukaryotes > Animals > Mammals > Carnivora)
Derived from the reference map by orthology, which does not show that the pathway is active here.
Class: Organismal Systems > Sensory system

## Interactions and regulation (reference wiring, genes placed by orthology)
- Key: -> activation, -| inhibition, => induced expression, =| repressed expression, --- binding, -+- dissociation, ..> indirect effect, -/- lost interaction, ... state change.
- OR52W1 group (OR52W1, 121021143 [OLFR], 121035333 [OLFR], 121043779 [OLFR]) -> GNAL group (GNAL, GNB1, GNG7, GNG13)
- GNAL group -> ADCY3
- ADCY3 -> 3',5'-Cyclic AMP
- 3',5'-Cyclic AMP -> CNGA2/CNGA4/CNGB1
- Calcium cation -> ANO2
- Calcium cation -> NCALD (binding/association)
- NCALD -> GUCY2D/121039318 [GUCY2D_E]
- GUCY2D/121039318 [GUCY2D_E] -> 3',5'-Cyclic GMP
- 3',5'-Cyclic GMP -> PRKG1/PRKG2; CNGA3
- GRK3/GRK2 -| OR52W1 group (phosphorylation)
- 3',5'-Cyclic AMP -> PRKACA/PRKACB
- PRKACA/PRKACB -| OR52W1 group (phosphorylation)
- ARRB2/ARRB1 -| OR52W1 group (phosphorylation)
- RGS2 -| ADCY3
- 3',5'-Cyclic GMP -> PDE2A
- Calcium cation -> CALM2 group (CALM2, CALM3, CALML6, CALM1, CALML4, 121014870 [CALM], 121014873 [CALM]) (binding/association)
- CALM2 group -| CNGA2/CNGA4/CNGB1
- CALM2 group -> CAMK2B group (CAMK2B, CAMK2D, CAMK2G, CAMK2A); PDE1C/PDE1A/PDE1B
- CAMK2B group -| ADCY3 (phosphorylation)

## Genes
- GRK3 (121022621): beta-adrenergic receptor kinase 2 isoform X1 [K00910; EC 2.7.11.15]
- GRK2 (121023660): beta-adrenergic receptor kinase 1 isoform X1 [K00910; EC 2.7.11.15]
- 121014870: calmodulin-like protein 3 [K02183]
- 121014873: calmodulin-like [K02183]
- CALM2 (121016318): calmodulin-2 [K02183]
- CALM3 (121018659): calmodulin-3 isoform X1 [K02183]
- CALML6 (121019338): calmodulin-like protein 6 [K02183]
- CALM1 (121032181): calmodulin-1 [K02183]
- CALML4 (121041895): LOW QUALITY PROTEIN: calmodulin-like protein 4 [K02183]
- 121021143: olfactory receptor 56A3 [K04257]
- OR52W1 (121021179): olfactory receptor 52W1 [K04257]
- 121035333: olfactory receptor 8B3 [K04257]
- 121043779: olfactory receptor 9I1-like [K04257]
- PRKACA (121014090): LOW QUALITY PROTEIN: cAMP-dependent protein kinase catalytic subunit alpha [K04345; EC 2.7.11.11]
- PRKACB (121027378): cAMP-dependent protein kinase catalytic subunit beta isoform X1 [K04345; EC 2.7.11.11]
- ARRB2 (121015758): beta-arrestin-2 [K04439]
- ARRB1 (121039287): beta-arrestin-1 isoform X1 [K04439]
- CAMK2B (121016945): calcium/calmodulin-dependent protein kinase type II subunit beta isoform X1 [K04515; EC 2.7.11.17]
- CAMK2D (121030635): calcium/calmodulin-dependent protein kinase type II subunit delta isoform X1 [K04515; EC 2.7.11.17]
- CAMK2G (121036802): calcium/calmodulin-dependent protein kinase type II subunit gamma isoform X1 [K04515; EC 2.7.11.17]
- CAMK2A (121045049): calcium/calmodulin-dependent protein kinase type II subunit alpha isoform X1 [K04515; EC 2.7.11.17]
- GNB1 (121019302): guanine nucleotide-binding protein G(I)/G(S)/G(T) subunit beta-1 [K04536]
- GNG7 (121021435): guanine nucleotide-binding protein G(I)/G(S)/G(O) subunit gamma-7 [K04543]
- GNG13 (121019755): guanine nucleotide-binding protein G(I)/G(S)/G(O) subunit gamma-13 [K04547]
- GNAL (121033198): guanine nucleotide-binding protein G(olf) subunit alpha isoform X1 [K04633]
- CNGA2 (121025006): cyclic nucleotide-gated olfactory channel [K04949]
- CNGA3 (121016395): cyclic nucleotide-gated cation channel alpha-3 [K04950]
- CNGA4 (121021133): cyclic nucleotide-gated cation channel alpha-4 isoform X1 [K04951]
- CNGB1 (121045367): cyclic nucleotide-gated cation channel beta-1 isoform X1 [K04952]
- SLC8A2 (121018685): sodium/calcium exchanger 2 isoform X1 [K05849]
- SLC8A3 (121031984): sodium/calcium exchanger 3 isoform X1 [K05849]
- SLC8A1 (121044375): sodium/calcium exchanger 1 isoform X1 [K05849]
- PRKG1 (121016604): cGMP-dependent protein kinase 1 isoform X1 [K07376; EC 2.7.11.12]
- ADCY3 (121044199): adenylate cyclase type 3 isoform X1 [K08043; EC 4.6.1.1]
- GUCY2D (121015964): retinal guanylyl cyclase 1 [K12321; EC 4.6.1.2]
- 121039318: guanylate cyclase 2D/E [K12321; EC 4.6.1.2]
- SLC24A4 (121032211): sodium\/potassium\/calcium exchanger 4 isoform X1 [K13752]
- PDE1C (121028517): calcium/calmodulin-dependent 3',5'-cyclic nucleotide phosphodiesterase 1C isoform X1 [K13755; EC 3.1.4.17]
- PDE1A (121030783): calcium/calmodulin-dependent 3',5'-cyclic nucleotide phosphodiesterase 1A isoform X1 [K13755; EC 3.1.4.17]
- PDE1B (121038434): calcium/calmodulin-dependent 3',5'-cyclic nucleotide phosphodiesterase 1B isoform X1 [K13755; EC 3.1.4.17]
- RGS2 (121016173): regulator of G-protein signaling 2 [K18154]
- PDE2A (121039237): cGMP-dependent 3',5'-cyclic phosphodiesterase isoform X1 [K18283; EC 3.1.4.17]
- PRKG2 (121033641): cGMP-dependent protein kinase 2 isoform X1 [K19477; EC 2.7.11.12]
- ANO2 (121022057): anoctamin-2 [K19497]
- NCALD (121042796): neurocalcin delta [K19695]
